MapMan bin: Vesicle trafficking > exocytic trafficking > exocytosis regulation > regulatory protein (NERD1)
Species: Utricularia gibba
Database: MapMan bin assignment (PLAZA 5.0)
Identifier: 22.5.2.3
Parent bin: Vesicle trafficking > exocytic trafficking > exocytosis regulation

Genes assigned to this bin (2):
- unitig_699.g19557
- unitig_699.g19558
